Thiamine diphosphate biosynthesis in Theileria orientalis strain Shintoku

Class: Cofactor biosynthesis. Proteins placed by automatic annotation (unreviewed entries).

Other members. Genes: TOT_010001067 (J4C7T8)
